Pathway: Homologous recombination - Crassostrea virginica (eastern oyster)
KEGG pathway cvn03440
Organism: Crassostrea virginica (eastern oyster) (Eukaryotes > Animals > other Protostomes > Mollusks)
The steps and any description are KEGG's general ones. This genome's genes are matched to them by orthology.
Class: Genetic Information Processing > Replication and repair

[Interactions and regulation (reference wiring, genes placed by orthology)]
  111127260 [RAD50]/111127309 [RAD50] binds 111120092 [MRE11] and 111121058 [RBBP8].
  111121058 [RBBP8] binds 111120092 [MRE11].
  111136867 [BRIP1] binds 111133500 [TOPBP1].
  111118511 [BABAM]/111118616 [BABAM] binds 111128431 [BRE] and 111099585 [BRCC3].

[Genes]
  111127260: DNA repair protein RAD50-like isoform X1 [K10866; EC 3.6.-.-]
  111127309: DNA repair protein RAD50-like isoform X1 [K10866; EC 3.6.-.-]
  111120092: LOW QUALITY PROTEIN: double-strand break repair protein MRE11-like [K10865]
  111135770: serine-protein kinase ATM-like [K04728; EC 2.7.11.1]
  111115556: BRCA1-associated RING domain protein 1-like isoform X1 [K10683]
  111121058: uncharacterized protein LOC111121058 [K20773; EC 3.1.-.-]
  111136867: Fanconi anemia group J protein homolog isoform X1 [K15362; EC 5.6.2.3]
  111133500: DNA topoisomerase 2-binding protein 1-like isoform X1 [K10728]
  111118511: BRISC and BRCA1-A complex member 1-like [K20776]
  111118616: BRISC and BRCA1-A complex member 1-like [K20776]
  111128431: BRISC and BRCA1-A complex member 2-like [K12173]
  111099585: lys-63-specific deubiquitinase BRCC36-like [K11864; EC 3.4.19.-]
  111125990: 26S proteasome complex subunit SEM1-like [K10881]
  111104618: synaptonemal complex protein 3-like [K19528]
  111134654: replication protein A 70 kDa DNA-binding subunit-like [K07466]
  111120888: replication protein A 32 kDa subunit-like [K10739]
  111126776: replication protein A 14 kDa subunit-like [K10740]
  111128268: DNA repair protein RAD51 homolog 1 [K04482]
  111130364: DNA repair protein RAD51 homolog 2-like [K10869]
  111137092: DNA repair protein RAD51 homolog 4-like [K10871]
  111137193: DNA repair protein RAD51 homolog 4-like [K10871]
  111125868: LOW QUALITY PROTEIN: DNA repair protein XRCC2-like [K10879]
  111130117: DNA repair protein XRCC3-like [K10880]
  111130234: DNA repair protein XRCC3-like [K10880]
  111117581: DNA repair and recombination protein RAD54-like [K10875; EC 5.6.2.-]
  111136966: DNA repair and recombination protein RAD54-like [K10875; EC 5.6.2.-]
  111121715: DNA repair and recombination protein RAD54B-like isoform X1 [K10877; EC 5.6.2.-]
  111121716: DNA repair and recombination protein RAD54B-like isoform X1 [K10877; EC 5.6.2.-]
  111112959: DNA polymerase delta catalytic subunit-like [K02327; EC 2.7.7.7]
  111130346: DNA polymerase delta subunit 2-like [K02328]
  111135402: DNA polymerase delta subunit 3-like [K03504]
  111134440: DNA polymerase delta subunit 4-like [K03505]
  111102809: ATP-dependent DNA helicase Q-like 3 isoform X1 [K10901; EC 5.6.2.4]
  111130645: Bloom syndrome protein homolog isoform X1 [K10901; EC 5.6.2.4]
  111131048: Bloom syndrome protein homolog isoform X1 [K10901; EC 5.6.2.4]
  111113980: DNA topoisomerase 3-beta-1-like [K03165; EC 5.6.2.1]
  111119126: uncharacterized protein LOC111119126 [K03165; EC 5.6.2.1]
  111131667: crossover junction endonuclease MUS81-like isoform X1 [K08991; EC 3.1.22.-]
  111120979: crossover junction endonuclease EME1-like isoform X1 [K10882; EC 3.1.22.-]
